Coenzyme metabolism > lipoic acid biosynthesis > lipoate synthase
Hordeum vulgare, MapMan bin assignment (PLAZA 5.0)

Identifier: 7.15.1
Parent bin: Coenzyme metabolism > lipoic acid biosynthesis

Genes assigned to this bin (1):
- Horvu_MOREX_2H01G476900
